Clusters of the STRING functional association network
Organism: Lechevalieria fradiae

Mixed, incl. SEC-C motif, and Domain of unknown function DUF397: SDF60835.1 (SEC-C motif-containing protein); SDF60855.1 (Protein of unknown function); SDF60866.1 (Hypothetical protein); SDF60883.1 (Hypothetical protein); SDF60901.1 (Hypothetical protein)
Methylmalonyl-CoA mutase: SDF90386.1 (LAO/AO transport system kinase); SDF98520.1 ((2R)-ethylmalonyl-CoA mutase); SDF90312.1 (methylmalonyl-CoA mutase); SDF90359.1 (methylmalonyl-CoA mutase); icmF (methylmalonyl-CoA mutase)
Mixed, incl. Ectoine catabolic process, and Domain of unknown function DUF397: SDH19015.1 (Predicted ATPase); SDH19036.1 (Phytanoyl-CoA dioxygenase (PhyH)); SDH19052.1 (Hypothetical protein); SDH19083.1 (Hypothetical protein); SDH19095.1 (Protein of unknown function); SDH19120.1 (Protein of unknown function); SDH19140.1 (Helix-turn-helix domain-containing protein)
Mixed, incl. Antitoxin Rv0909/MT0933, and Photosynthesis - antenna proteins: SDH25790.1 (Protein of unknown function); SDH25807.1 (Hypothetical protein); SDH25852.1 (MT0933-like antitoxin protein); SDH25870.1 (LPXTG-motif cell wall anchor domain-containing protein/TQXA domain-con); SDH25919.1 (Hypothetical protein)
Mixed, incl. Macro domain, and Domain of unknown function DUF262: SDF98243.1 (Uncharacterized conserved protein, contains ParB-like and HNH nuclease); SDF98275.1 (Serine/threonine-protein kinase HipA); SDG06674.1 (O-acetyl-ADP-ribose deacetylase (regulator of RNase III), contains Mac); SDG08118.1 (Helix-turn-helix domain-containing protein); SDG18770.1 (Hypothetical protein); SDG18788.1 (Helix-turn-helix domain-containing protein)
Mostly uncharacterized, incl. Domain of unknown function DUF4129, and ATPase, AAA-3: SDG11752.1 (Uncharacterized membrane protein YckC, RDD family); SDG11775.1 (Uncharacterized membrane protein SpoIIM, required for sporulation); SDG11836.1 (Protein of unknown function); SDG11907.1 (Helix-turn-helix domain-containing protein); SDG11930.1 (Uncharacterized conserved protein, DUF58 family, contains vWF domain); SDG11941.1 (MoxR-like ATPase); SDG11960.1 (Hypothetical protein); SDG11980.1 (Protein of unknown function); SDG11995.1 (Hypothetical protein); SDG34292.1 (Hypothetical protein); SDG34320.1 (Transcriptional regulator PadR-like family protein)
Mixed, incl. Domain of unknown function DUF4129, and ATPase, AAA-3: SDG11930.1 (Uncharacterized conserved protein, DUF58 family, contains vWF domain); SDG11941.1 (MoxR-like ATPase); SDG11960.1 (Hypothetical protein); SDG11980.1 (Protein of unknown function); SDG11995.1 (Hypothetical protein)
Mixed, incl. Serine proteases, trypsin family, serine active site, and Pentapeptide repeats (8 copies): SDF80132.1 (FMN reductase); SDG68186.1 (Uncharacterized protein YjbI, contains pentapeptide repeats); SDG68205.1 (Hypothetical protein); SDG68224.1 (Hypothetical protein); SDG78809.1 (Transcriptional regulator, AbiEi antitoxin, Type IV TA system); SDG78826.1 (Predicted nucleotidyltransferase component of viral defense system); SDG78844.1 (Tetratricopeptide repeat-containing protein); SDG78861.1 (Hypothetical protein); SDG78882.1 (Hypothetical protein); SDG78896.1 (Membrane-bound lytic murein transglycosylase B)
Mixed, incl. Pentapeptide repeats (8 copies), and TPR repeat: SDF80132.1 (FMN reductase); SDG68186.1 (Uncharacterized protein YjbI, contains pentapeptide repeats); SDG68205.1 (Hypothetical protein); SDG68224.1 (Hypothetical protein); SDG78844.1 (Tetratricopeptide repeat-containing protein)
Serine proteases, trypsin family, serine active site, and Nucleotidyl transferase AbiEii toxin, Type IV TA system: SDG78809.1 (Transcriptional regulator, AbiEi antitoxin, Type IV TA system); SDG78826.1 (Predicted nucleotidyltransferase component of viral defense system); SDG78861.1 (Hypothetical protein); SDG78882.1 (Hypothetical protein); SDG78896.1 (Membrane-bound lytic murein transglycosylase B)
Mixed, incl. Regulation of secretion, and Amino acid transport: SDH37804.1 (Hypothetical protein); SDH37823.1 (Helix-turn-helix domain-containing protein); SDH37852.1 (Protein of unknown function); SDH37597.1 (TIGR03943 family protein); SDH37630.1 (Hypothetical protein); SDH37646.1 (Hypothetical protein); SDH37676.1 (Hypothetical protein)
Mostly uncharacterized, incl. Nuclease, putative, TT1808, and YspA SLOG family: SDF37048.1 (DNA recombination-mediator protein A); SDF57165.1 (Endonuclease, Uma2 family (restriction endonuclease fold)); SDG24720.1 (Endonuclease, Uma2 family (restriction endonuclease fold)); SDG24748.1 (Hypothetical protein); SDG30155.1 (Endonuclease, Uma2 family (restriction endonuclease fold)); SDG38520.1 (Hypothetical protein); SDG38535.1 (Hypothetical protein); SDG38554.1 (Hypothetical protein); SDG38595.1 (L-amino acid N-acyltransferase YncA); SDG51385.1 (ABC-type branched-chain amino acid transport system, substrate-binding); SDG76446.1 (Predicted acyl esterase); SDG76474.1 (Winged helix DNA-binding domain-containing protein); SDG86616.1 (Transcriptional regulator, TetR family); SDG99894.1 (Endonuclease, Uma2 family (restriction endonuclease fold)); SDH25450.1 (Hypothetical protein); SDH25465.1 (Hypothetical protein); SDH25489.1 (Helix-turn-helix domain-containing protein); SDH38463.1 (Hypothetical protein); SDH37092.1 (Hypothetical protein); SDH37105.1 (Hypothetical protein); SDH49876.1 (Hypothetical protein); SDH49905.1 (Hypothetical protein); SDH54582.1 (Transcriptional regulator, TetR family); SDH54605.1 (Putative drug exporter of the RND superfamily); SDH61881.1 (Phage derived protein Gp49-like); SDH61900.1 (Helix-turn-helix domain-containing protein)
Mixed, incl. Nuclease, putative, TT1808, and YspA SLOG family: SDF37048.1 (DNA recombination-mediator protein A); SDF57165.1 (Endonuclease, Uma2 family (restriction endonuclease fold)); SDG30155.1 (Endonuclease, Uma2 family (restriction endonuclease fold)); SDG51385.1 (ABC-type branched-chain amino acid transport system, substrate-binding); SDG99894.1 (Endonuclease, Uma2 family (restriction endonuclease fold)); SDH25450.1 (Hypothetical protein); SDH25465.1 (Hypothetical protein); SDH25489.1 (Helix-turn-helix domain-containing protein); SDH38463.1 (Hypothetical protein); SDH61881.1 (Phage derived protein Gp49-like); SDH61900.1 (Helix-turn-helix domain-containing protein)
Mixed, incl. YspA SLOG family, and Helix-turn-helix domain: SDF37048.1 (DNA recombination-mediator protein A); SDG51385.1 (ABC-type branched-chain amino acid transport system, substrate-binding); SDH25450.1 (Hypothetical protein); SDH25465.1 (Hypothetical protein); SDH25489.1 (Helix-turn-helix domain-containing protein)
Mixed, incl. Phospholipid binding, and Acetyltransferase (GNAT) domain: SDG38520.1 (Hypothetical protein); SDG38535.1 (Hypothetical protein); SDG38554.1 (Hypothetical protein); SDG38595.1 (L-amino acid N-acyltransferase YncA); SDG86616.1 (Transcriptional regulator, TetR family); SDH54582.1 (Transcriptional regulator, TetR family); SDH54605.1 (Putative drug exporter of the RND superfamily)
Mixed, incl. Peptidase M48, and Toxin-antitoxin complex: SDG68357.1 (Protein of unknown function); SDG68381.1 (Helix-turn-helix domain-containing protein); SDG68394.1 (Peptidase family M48); SDG68417.1 (Hypothetical protein); SDG68435.1 (Transcriptional regulator, TetR family)
Mixed, incl. RelA/SpoT, and Domain of unknown function DUF222: SDG45346.1 (Hypothetical protein); SDG45374.1 (Hypothetical protein); SDG45385.1 (Protein of unknown function); SDG45407.1 (Helix-turn-helix domain-containing protein); SDG45428.1 (Protein of unknown function); SDG45444.1 (GTP pyrophosphokinase); SDG47446.1 (Putative GTP pyrophosphokinase); SDG47460.1 (D-cysteine desulfhydrase); SDG47479.1 (ADP-ribose pyrophosphatase YjhB, NUDIX family); SDG47498.1 (Hypothetical protein)
Mixed, incl. Domain of unknown function DUF222, and Domain of unknown function DUF397: SDG45346.1 (Hypothetical protein); SDG45374.1 (Hypothetical protein); SDG45385.1 (Protein of unknown function); SDG45407.1 (Helix-turn-helix domain-containing protein); SDG45428.1 (Protein of unknown function)
RelA/SpoT, and 1-aminocyclopropane-1-carboxylate deaminase/D-cysteine desulfhydrase: SDG45444.1 (GTP pyrophosphokinase); SDG47446.1 (Putative GTP pyrophosphokinase); SDG47460.1 (D-cysteine desulfhydrase); SDG47479.1 (ADP-ribose pyrophosphatase YjhB, NUDIX family); SDG47498.1 (Hypothetical protein)
Mixed, incl. CoA-transferase family III, and HMG-CoA lyase: SDF34954.1 (Citrate lyase subunit beta / citryl-CoA lyase); SDG04911.1 (formyl-CoA transferase); SDG04999.1 (hydroxymethylglutaryl-CoA lyase); SDG05020.1 (NAD(P)-dependent dehydrogenase, short-chain alcohol dehydrogenase fami); SDG18287.1 (Crotonobetainyl-CoA:carnitine CoA-transferase CaiB); SDG75391.1 (L-erythro-3-methylmalyl-CoA dehydratase); SDG93636.1 (alpha-methylacyl-CoA racemase)
Mostly uncharacterized, incl. Dynamin family, and Sporulation: SDF54627.1 (Hypothetical protein); SDF60094.1 (Hypothetical protein); SDF61300.1 (Hypothetical protein); SDF61375.1 (Hypothetical protein); SDF55249.1 (Hypothetical protein); SDF55564.1 (50S ribosome-binding GTPase); SDF55623.1 (50S ribosome-binding GTPase); SDF55637.1 (Hypothetical protein); SDF66592.1 (Hypothetical protein); SDF66623.1 (Type VII secretion protein EccE); SDF83028.1 (GDSL-like Lipase/Acylhydrolase family protein); SDF91984.1 (Glycosyltransferase, GT2 family); SDF89529.1 (Hypothetical protein); SDG25470.1 (Hypothetical protein); SDG34953.1 (Hypothetical protein); SDG30868.1 (Protein of unknown function); SDG30995.1 (AsnC-type helix-turn-helix domain-containing protein); SDG77816.1 (Hypothetical protein); SDG86780.1 (Hypothetical protein); SDG90848.1 (Hypothetical protein); SDG91548.1 (Hypothetical protein); SDG91576.1 (RES domain-containing protein); SDH00999.1 (Protein of unknown function); SDH13675.1 (Hypothetical protein); SDH19159.1 (Protein of unknown function); SDH16909.1 (Streptomyces sporulation and cell division protein, SsgA); SDH23411.1 (Bifunctional DNA primase/polymerase, N-terminal); SDH24120.1 (Predicted arabinose efflux permease, MFS family); SDH37696.1 (Hypothetical protein); SDH35841.1 (Hypothetical protein); SDH36717.1 (Tetratricopeptide repeat-containing protein); SDH36903.1 (Hypothetical protein); SDH41632.1 (Hypothetical protein); SDH41666.1 (Hypothetical protein); SDH41690.1 (AAA-like domain-containing protein); SDH41718.1 (Hypothetical protein); SDH41744.1 (Hypothetical protein); SDH41774.1 (NlpC/P60 family protein); SDH41791.1 (Hypothetical protein); SDH41817.1 (Hypothetical protein); SDH44022.1 (O-acetyl-ADP-ribose deacetylase (regulator of RNase III), contains Mac); SDH44931.1 (Protein of unknown function); SDH62493.1 (Hypothetical protein); SDH62517.1 (Hypothetical protein); SDH62539.1 (Helix-turn-helix domain-containing protein); SDH62305.1 (Hypothetical protein); SDH62873.1 (Hypothetical protein)
Mostly uncharacterized, incl. Dynamin family, and Sporulation: SDF54627.1 (Hypothetical protein); SDF60094.1 (Hypothetical protein); SDF61300.1 (Hypothetical protein); SDF61375.1 (Hypothetical protein); SDF55249.1 (Hypothetical protein); SDF55564.1 (50S ribosome-binding GTPase); SDF55623.1 (50S ribosome-binding GTPase); SDF55637.1 (Hypothetical protein); SDF66592.1 (Hypothetical protein); SDF66623.1 (Type VII secretion protein EccE); SDF83028.1 (GDSL-like Lipase/Acylhydrolase family protein); SDF91984.1 (Glycosyltransferase, GT2 family); SDF89529.1 (Hypothetical protein); SDG25470.1 (Hypothetical protein); SDG34953.1 (Hypothetical protein); SDG30868.1 (Protein of unknown function); SDG30995.1 (AsnC-type helix-turn-helix domain-containing protein); SDG77816.1 (Hypothetical protein); SDG86780.1 (Hypothetical protein); SDG90848.1 (Hypothetical protein); SDG91548.1 (Hypothetical protein); SDG91576.1 (RES domain-containing protein); SDH00999.1 (Protein of unknown function); SDH13675.1 (Hypothetical protein); SDH19159.1 (Protein of unknown function); SDH16909.1 (Streptomyces sporulation and cell division protein, SsgA); SDH23411.1 (Bifunctional DNA primase/polymerase, N-terminal); SDH37696.1 (Hypothetical protein); SDH35841.1 (Hypothetical protein); SDH36717.1 (Tetratricopeptide repeat-containing protein); SDH36903.1 (Hypothetical protein); SDH44022.1 (O-acetyl-ADP-ribose deacetylase (regulator of RNase III), contains Mac); SDH44931.1 (Protein of unknown function); SDH62493.1 (Hypothetical protein); SDH62517.1 (Hypothetical protein); SDH62539.1 (Helix-turn-helix domain-containing protein); SDH62305.1 (Hypothetical protein); SDH62873.1 (Hypothetical protein)
Mostly uncharacterized, incl. Dynamin family, and Sporulation: SDF60094.1 (Hypothetical protein); SDF61300.1 (Hypothetical protein); SDF55249.1 (Hypothetical protein); SDF55564.1 (50S ribosome-binding GTPase); SDF55623.1 (50S ribosome-binding GTPase); SDF55637.1 (Hypothetical protein); SDF66592.1 (Hypothetical protein); SDF66623.1 (Type VII secretion protein EccE); SDF83028.1 (GDSL-like Lipase/Acylhydrolase family protein); SDF89529.1 (Hypothetical protein); SDG25470.1 (Hypothetical protein); SDG34953.1 (Hypothetical protein); SDG30868.1 (Protein of unknown function); SDG30995.1 (AsnC-type helix-turn-helix domain-containing protein); SDG86780.1 (Hypothetical protein); SDG90848.1 (Hypothetical protein); SDG91548.1 (Hypothetical protein); SDG91576.1 (RES domain-containing protein); SDH13675.1 (Hypothetical protein); SDH19159.1 (Protein of unknown function); SDH16909.1 (Streptomyces sporulation and cell division protein, SsgA); SDH23411.1 (Bifunctional DNA primase/polymerase, N-terminal); SDH37696.1 (Hypothetical protein); SDH35841.1 (Hypothetical protein); SDH36717.1 (Tetratricopeptide repeat-containing protein); SDH36903.1 (Hypothetical protein); SDH44022.1 (O-acetyl-ADP-ribose deacetylase (regulator of RNase III), contains Mac); SDH44931.1 (Protein of unknown function); SDH62493.1 (Hypothetical protein); SDH62517.1 (Hypothetical protein); SDH62539.1 (Helix-turn-helix domain-containing protein); SDH62305.1 (Hypothetical protein); SDH62873.1 (Hypothetical protein)
Mostly uncharacterized, incl. Dynamin family, and Protein of unknown function DUF4262: SDF61300.1 (Hypothetical protein); SDF55249.1 (Hypothetical protein); SDF55564.1 (50S ribosome-binding GTPase); SDF55623.1 (50S ribosome-binding GTPase); SDF55637.1 (Hypothetical protein); SDF66592.1 (Hypothetical protein); SDF66623.1 (Type VII secretion protein EccE); SDF83028.1 (GDSL-like Lipase/Acylhydrolase family protein); SDG25470.1 (Hypothetical protein); SDG34953.1 (Hypothetical protein); SDG30868.1 (Protein of unknown function); SDG30995.1 (AsnC-type helix-turn-helix domain-containing protein); SDH13675.1 (Hypothetical protein); SDH19159.1 (Protein of unknown function); SDH36717.1 (Tetratricopeptide repeat-containing protein); SDH44022.1 (O-acetyl-ADP-ribose deacetylase (regulator of RNase III), contains Mac); SDH62493.1 (Hypothetical protein); SDH62517.1 (Hypothetical protein); SDH62539.1 (Helix-turn-helix domain-containing protein); SDH62305.1 (Hypothetical protein)
Mostly uncharacterized, incl. Protein of unknown function DUF4262, and Tetratricopeptide repeat: SDF61300.1 (Hypothetical protein); SDF55249.1 (Hypothetical protein); SDF66592.1 (Hypothetical protein); SDF66623.1 (Type VII secretion protein EccE); SDG25470.1 (Hypothetical protein); SDG34953.1 (Hypothetical protein); SDH13675.1 (Hypothetical protein); SDH19159.1 (Protein of unknown function); SDH36717.1 (Tetratricopeptide repeat-containing protein); SDH62493.1 (Hypothetical protein); SDH62517.1 (Hypothetical protein); SDH62539.1 (Helix-turn-helix domain-containing protein); SDH62305.1 (Hypothetical protein)
Uncharacterized: SDF61300.1 (Hypothetical protein); SDF55249.1 (Hypothetical protein); SDF66592.1 (Hypothetical protein); SDF66623.1 (Type VII secretion protein EccE); SDH13675.1 (Hypothetical protein); SDH62305.1 (Hypothetical protein)
Dynamin family, and Integrin alpha, N-terminal: SDF55564.1 (50S ribosome-binding GTPase); SDF55623.1 (50S ribosome-binding GTPase); SDF55637.1 (Hypothetical protein); SDG30868.1 (Protein of unknown function); SDG30995.1 (AsnC-type helix-turn-helix domain-containing protein)
Mixed, incl. Putative sensory transduction regulator YbjN, and Bifunctional DNA primase/polymerase, N-terminal: SDF60094.1 (Hypothetical protein); SDF89529.1 (Hypothetical protein); SDG86780.1 (Hypothetical protein); SDH16909.1 (Streptomyces sporulation and cell division protein, SsgA); SDH23411.1 (Bifunctional DNA primase/polymerase, N-terminal); SDH37696.1 (Hypothetical protein); SDH35841.1 (Hypothetical protein); SDH36903.1 (Hypothetical protein); SDH44931.1 (Protein of unknown function); SDH62873.1 (Hypothetical protein)
Mixed, incl. Putative sensory transduction regulator YbjN, and Sister chromatid cohesion: SDF89529.1 (Hypothetical protein); SDG86780.1 (Hypothetical protein); SDH37696.1 (Hypothetical protein); SDH44931.1 (Protein of unknown function); SDH62873.1 (Hypothetical protein)
Mixed, incl. Glycosyl transferase family 2: SDF54627.1 (Hypothetical protein); SDF61375.1 (Hypothetical protein); SDF91984.1 (Glycosyltransferase, GT2 family); SDG77816.1 (Hypothetical protein); SDH00999.1 (Protein of unknown function)
Mixed, incl. RNA degradation, and Amino acid transport: SDH41632.1 (Hypothetical protein); SDH41666.1 (Hypothetical protein); SDH41690.1 (AAA-like domain-containing protein); SDH41718.1 (Hypothetical protein); SDH41744.1 (Hypothetical protein); SDH41791.1 (Hypothetical protein)
Mostly uncharacterized, incl. EspG family, and PPE superfamily: SDF45065.1 (Hypothetical protein); SDF58816.1 (Hypothetical protein); SDF58868.1 (Uncharacterized damage-inducible protein DinB (forms a four-helix bund); SDF58887.1 (EspG family protein); SDF55549.1 (Hypothetical protein); SDF65244.1 (Hypothetical protein); SDF68137.1 (Hypothetical protein); SDF68157.1 (Hypothetical protein); SDF68307.1 (Hypothetical protein); SDF68384.1 (Hypothetical protein); SDF68884.1 (Protein of unknown function); SDF88072.1 (Protein of unknown function); SDF90823.1 (Hypothetical protein); SDF93148.1 (Hypothetical protein); SDG19483.1 (Hypothetical protein); SDG20651.1 (PPE family protein); SDG20662.1 (EspG family protein); SDG20805.1 (Hypothetical protein); SDG22669.1 (Helix-turn-helix domain-containing protein); SDG22966.1 (Hypothetical protein); SDG32108.1 (Hypothetical protein); SDG33124.1 (Hypothetical protein); SDG55029.1 (EspG family protein); SDG55066.1 (PPE family protein); SDG55085.1 (EspG family protein); SDG55098.1 (YbaB/EbfC DNA-binding family protein); SDG55119.1 (Hypothetical protein); SDG55134.1 (Hypothetical protein); SDG75337.1 (Hypothetical protein); SDG75377.1 (Hypothetical protein); SDG87366.1 (Peptidase inhibitor family I36); SDG93591.1 (Hypothetical protein); SDG93619.1 (Hypothetical protein); SDG91476.1 (Hypothetical protein); SDH22682.1 (Hypothetical protein); SDH36085.1 (Hypothetical protein); SDH42183.1 (Methyltransferase, FkbM family); SDH56679.1 (Protein of unknown function); SDH60353.1 (Hypothetical protein); SDH61460.1 (Hypothetical protein)
Mixed, incl. EspG family, and PPE family: SDF65244.1 (Hypothetical protein); SDF68137.1 (Hypothetical protein); SDF68157.1 (Hypothetical protein); SDF68307.1 (Hypothetical protein); SDF68384.1 (Hypothetical protein); SDF88072.1 (Protein of unknown function); SDF93148.1 (Hypothetical protein); SDG19483.1 (Hypothetical protein); SDG20651.1 (PPE family protein); SDG20662.1 (EspG family protein); SDG32108.1 (Hypothetical protein); SDG33124.1 (Hypothetical protein); SDG55029.1 (EspG family protein); SDG55066.1 (PPE family protein); SDG55085.1 (EspG family protein); SDG55098.1 (YbaB/EbfC DNA-binding family protein); SDG55119.1 (Hypothetical protein); SDG55134.1 (Hypothetical protein); SDG75337.1 (Hypothetical protein); SDG91476.1 (Hypothetical protein); SDH22682.1 (Hypothetical protein); SDH42183.1 (Methyltransferase, FkbM family); SDH60353.1 (Hypothetical protein)
Mixed, incl. EspG family, and PPE family: SDF68137.1 (Hypothetical protein); SDF68157.1 (Hypothetical protein); SDF88072.1 (Protein of unknown function); SDG20651.1 (PPE family protein); SDG20662.1 (EspG family protein); SDG33124.1 (Hypothetical protein); SDG55029.1 (EspG family protein); SDG55066.1 (PPE family protein); SDG55085.1 (EspG family protein); SDG55098.1 (YbaB/EbfC DNA-binding family protein); SDG55119.1 (Hypothetical protein); SDG55134.1 (Hypothetical protein); SDG91476.1 (Hypothetical protein)
EspG family, and PPE family: SDF68137.1 (Hypothetical protein); SDF68157.1 (Hypothetical protein); SDG20651.1 (PPE family protein); SDG20662.1 (EspG family protein); SDG55029.1 (EspG family protein)
Mixed, incl. PPE family, and Amidase activity: SDG55066.1 (PPE family protein); SDG55085.1 (EspG family protein); SDG55098.1 (YbaB/EbfC DNA-binding family protein); SDG55119.1 (Hypothetical protein); SDG55134.1 (Hypothetical protein)
Mixed, incl. Methyltransferase FkbM, and One carbon pool by folate: SDF65244.1 (Hypothetical protein); SDF68307.1 (Hypothetical protein); SDF68384.1 (Hypothetical protein); SDG32108.1 (Hypothetical protein); SDG75337.1 (Hypothetical protein); SDH42183.1 (Methyltransferase, FkbM family)
Mostly uncharacterized, incl. Tuberculosis necrotizing toxin, and Domain of unknown function DUF6292: SDF45065.1 (Hypothetical protein); SDF58816.1 (Hypothetical protein); SDF58868.1 (Uncharacterized damage-inducible protein DinB (forms a four-helix bund); SDF58887.1 (EspG family protein); SDF55549.1 (Hypothetical protein); SDF68884.1 (Protein of unknown function); SDF90823.1 (Hypothetical protein); SDG20805.1 (Hypothetical protein); SDG22669.1 (Helix-turn-helix domain-containing protein); SDG22966.1 (Hypothetical protein); SDG87366.1 (Peptidase inhibitor family I36); SDG93591.1 (Hypothetical protein); SDG93619.1 (Hypothetical protein); SDH36085.1 (Hypothetical protein); SDH56679.1 (Protein of unknown function); SDH61460.1 (Hypothetical protein)
Mostly uncharacterized, incl. Domain of unknown function DUF6292: SDF45065.1 (Hypothetical protein); SDF55549.1 (Hypothetical protein); SDF90823.1 (Hypothetical protein); SDG93591.1 (Hypothetical protein); SDG93619.1 (Hypothetical protein); SDH36085.1 (Hypothetical protein)
Mixed, incl. Peptidase inhibitor family I36, and EspG family: SDF58816.1 (Hypothetical protein); SDF58868.1 (Uncharacterized damage-inducible protein DinB (forms a four-helix bund); SDF58887.1 (EspG family protein); SDG22669.1 (Helix-turn-helix domain-containing protein); SDG87366.1 (Peptidase inhibitor family I36)
